5-phospho-alpha-D-ribose 1-diphosphate biosynthesis in Nocardioides marinus

Class: Metabolic intermediate biosynthesis. Proteins placed by automatic annotation (unreviewed entries).

Sub-pathway: 5-phospho-alpha-D-ribose 1-diphosphate from D-ribose 5-phosphate (route I)
Step 1 of 1: ribose-phosphate diphosphokinase (EC 2.7.6.1). Genes: prs (BKA05_000590, A0A7Y9YBE6)
  D-ribose 5-phosphate + ATP = 5-phospho-alpha-D-ribose 1-diphosphate + AMP + H(+) [RHEA:15609]
